Organism: Pisum sativum
Source: MapMan bin assignment (PLAZA 5.0)

Genes assigned to this bin (1):
- Psat1g028800

MapMan bin: RNA processing > RNA 3'-end processing > mRNA polyadenylation > Cleavage and Polyadenylation Specificity Factor (CPSF) complex > phosphatase component Ssu72
Identifier: 16.3.1.2.10
Parent bin: RNA processing > RNA 3'-end processing > mRNA polyadenylation > Cleavage and Polyadenylation Specificity Factor (CPSF) complex
